# Solute transport > carrier-mediated transport > APC superfamily > NCS-2 family

Organism: Setaria italica
Source: MapMan bin assignment (PLAZA 5.0)

Solute transport > carrier-mediated transport > APC superfamily > NCS-2 family > purine transporter (AZG) (2):
- Seita.3G284700
- Seita.2G153000

Solute transport > carrier-mediated transport > APC superfamily > NCS-2 family > solute transporter (NAT) (12):
Seita.6G132400 Seita.2G318900 Seita.6G149300 Seita.9G131100 Seita.5G388000 Seita.5G325700 Seita.9G030300 Seita.2G174800 Seita.1G316400 Seita.2G193900 Seita.9G069900 Seita.3G369300

Identifier: 24.2.3.3
Parent bin: Solute transport > carrier-mediated transport > APC superfamily
Child terms with annotated genes: Solute transport > carrier-mediated transport > APC superfamily > NCS-2 family > purine transporter (AZG) (2); Solute transport > carrier-mediated transport > APC superfamily > NCS-2 family > solute transporter (NAT) (12)
